Ribosome 50S subunit in Hungatella hathewayi DSM 13479

Genome GCF_025149285.1 (Clostridia); 31 of 33 orthologous groups present.

- RplA, Ribosomal protein L1 (COG0081): NQ487_RS03455 (WP_006773124.1, 231 aa)
- RplB, Ribosomal protein L2 (COG0090): NQ487_RS26915 (WP_022031106.1, 282 aa)
- RplC, Ribosomal protein L3 (COG0087): NQ487_RS26930 (WP_006771880.1, 211 aa)
- RplD, Ribosomal protein L4 (COG0088): NQ487_RS26925 (WP_006771879.1, 206 aa)
- RplE, Ribosomal protein L5 (COG0094): NQ487_RS26870 (WP_006771868.1, 179 aa)
- RplF, Ribosomal protein L6P/L9E (COG0097): NQ487_RS26855 (WP_022031108.1, 180 aa)
- RplI, Ribosomal protein L9 (COG0359): NQ487_RS02190 (WP_006771189.1, 148 aa)
- RplJ, Ribosomal protein L10 (COG0244): NQ487_RS03460 (WP_006773123.1, 167 aa)
- RplK, Ribosomal protein L11 (COG0080): NQ487_RS03450 (WP_006773125.1, 141 aa)
- RplL, Ribosomal protein L7/L12 (COG0222): NQ487_RS03465 (WP_002601724.1, 124 aa)
- RplM, Ribosomal protein L13 (COG0102): NQ487_RS26735 (WP_006771841.1, 144 aa)
- RplN, Ribosomal protein L14 (COG0093): NQ487_RS26880 (WP_006771871.1, 122 aa)
- RplO, Ribosomal protein L15 (COG0200): NQ487_RS26835 (WP_022031109.1, 146 aa)
- RplP, Ribosomal protein L16/L10AE (COG0197): NQ487_RS26895 (WP_006771874.1, 145 aa)
- RplQ, Ribosomal protein L17 (COG0203): NQ487_RS26780 (WP_006771852.1, 178 aa)
- RplR, Ribosomal protein L18 (COG0256): NQ487_RS26850 (WP_006771864.1, 122 aa)
- RplS, Ribosomal protein L19 (COG0335): NQ487_RS15335 (WP_022032585.1, 115 aa)
- RplT, Ribosomal protein L20 (COG0292): NQ487_RS16940 (WP_022031446.1, 118 aa)
- RplU, Ribosomal protein L21 (COG0261): NQ487_RS14855 (WP_022032507.1, 102 aa), NQ487_RS16485 (WP_022033474.1, 102 aa)
- RplV, Ribosomal protein L22 (COG0091): NQ487_RS26905 (WP_006771876.1, 128 aa)
- RplW, Ribosomal protein L23 (COG0089): NQ487_RS26920 (WP_006771878.1, 99 aa)
- RplX, Ribosomal protein L24 (COG0198): NQ487_RS26875 (WP_006771869.1, 101 aa)
- RplY, Ribosomal protein L25 (general stress protein Ctc) (COG1825): NQ487_RS16970 (WP_022033361.1, 198 aa)
- RpmA, Ribosomal protein L27 (COG0211): NQ487_RS14865 (WP_002604077.1, 96 aa), NQ487_RS16480 (WP_002603749.1, 96 aa)
- RpmC, Ribosomal protein L29 (COG0255): NQ487_RS26890 (WP_006771873.1, 68 aa)
- RpmD, Ribosomal protein L30/L7E (COG1841): NQ487_RS26840 (WP_006771862.1, 60 aa)
- RpmE, Ribosomal protein L31 (COG0254): NQ487_RS03560 (WP_002601704.1, 69 aa)
- RpmF, Ribosomal protein L32 (COG0333): NQ487_RS14080 (WP_015528925.1, 59 aa)
- RpmH, Ribosomal protein L34 (COG0230): NQ487_RS31685 (WP_039891277.1, 44 aa)
- RpmI, Ribosomal protein L35 (COG0291): NQ487_RS16945 (WP_002603682.1, 65 aa)
- RpmJ, Ribosomal protein L36 (COG0257): NQ487_RS26805 (WP_003497809.1, 37 aa)
Not found in this genome: RpmB (COG0227), RpmG (COG0267)
